Ethanolamine degradation in Geodermatophilus aquaeductus

Class: Amine and polyamine degradation. Proteins placed by automatic annotation (unreviewed entries).

Member: ethanolamine ammonia-lyase (EC 4.3.1.7). Genes: eutC (SAMN06273567_10648, A0A521EUU4), eutB (SAMN06273567_10649, A0A521EUW0)
  ethanolamine = acetaldehyde + NH4(+) [RHEA:15313]
